One subsystem of EMBL GEMs Pseudooceanicola nanhaiensis DSM 18065, a genome-scale metabolic model of Pseudooceanicola nanhaiensis DSM 18065: 17 reactions and 18 genes.
The model file names no subsystems; reactions are grouped by the subsystem or pathway that their identifiers have in BiGG, VMH, KEGG or MetaCyc, so a group may be only a fragment of its pathway.

1. Allantoate amidinohydrolase  reversible, EC 3.5.3.4
   Allantoate + H2O <-> (-)-Ureidoglycolate + Urea  (cytosol)
   Genes: Q344_RS0113660

2. Phosphoribosylpyrophosphate synthetase, EC 2.7.6.1
   ATP + Alpha-D-Ribose 5-phosphate <-> AMP + H+ + 5-Phospho-alpha-D-ribose 1-diphosphate  (cytosol)
   Genes: Q344_RS0109305

3. ATP phosphoribosyltransferase, EC 2.4.2.17
   ATP + 5-Phospho-alpha-D-ribose 1-diphosphate -> Diphosphate + 1-(5-Phosphoribosyl)-ATP  (cytosol)
   Genes: hisG

4. Phosphoribosyl-ATP pyrophosphatase, EC 3.6.1.31
   H2O + 1-(5-Phosphoribosyl)-ATP -> H+ + Diphosphate + 1-(5-Phosphoribosyl)-AMP  (cytosol)
   Genes: hisI or Q344_RS0108505

5. Phosphoribosyl-AMP cyclohydrolase, EC 3.5.4.19
   H2O + 1-(5-Phosphoribosyl)-AMP -> 1-(5-Phosphoribosyl)-5-[(5-phosphoribosylamino)methylideneamino]imidazole-4-carboxamide  (cytosol)
   Genes: hisI or Q344_RS0108505

6. 1-(5-phosphoribosyl)-5-[(5-phosphoribosylamino)methylideneamino)imidazole-4-carboxamide isomerase, EC 5.3.1.16
   1-(5-Phosphoribosyl)-5-[(5-phosphoribosylamino)methylideneamino]imidazole-4-carboxamide <-> 5-[(5-phospho-1-deoxyribulos-1-ylamino)methylideneamino]-1-(5-phosphoribosyl)imidazole-4-carboxamide  (cytosol)
   Genes: hisA

7. Imidazole-glycerol-3-phosphate synthase, EC 4.1.3.-
   L-Glutamine + 5-[(5-phospho-1-deoxyribulos-1-ylamino)methylideneamino]-1-(5-phosphoribosyl)imidazole-4-carboxamide -> 5-Amino-1-(5-Phospho-D-ribosyl)imidazole-4-carboxamide + D-erythro-1-(Imidazol-4-yl)glycerol 3-phosphate + L-Glutamate + H+  (cytosol)
   Genes: hisH or (hisH and hisF)

8. Imidazoleglycerol-phosphate dehydratase, EC 4.2.1.19
   D-erythro-1-(Imidazol-4-yl)glycerol 3-phosphate -> H2O + 3-(Imidazol-4-yl)-2-oxopropyl phosphate  (cytosol)
   Genes: hisB

9. Histidinol-phosphate transaminase, EC 2.6.1.9
   L-Glutamate + 3-(Imidazol-4-yl)-2-oxopropyl phosphate -> 2-Oxoglutarate + L-Histidinol phosphate  (cytosol)
   Genes: hisC or Q344_RS0115745

10. Histidinol-phosphatase, EC 3.1.3.15
   H2O + L-Histidinol phosphate -> L-Histidinol + Phosphate  (cytosol)
   Genes: Q344_RS0102105

11. Histidinol dehydrogenase, EC 1.1.1.23
   H2O + L-Histidinol + 2 NAD+ -> 3 H+ + L-Histidine + 2 NADH  (cytosol)
   Genes: hisD

12. Histidase r, EC 4.3.1.3
   L-Histidine -> Ammonium + Urocanate  (cytosol)
   Genes: hutH

13. Urocanase, EC 4.2.1.49
   H2O + Urocanate -> 4-Imidazolone-5-propanoate  (cytosol)
   Genes: hutU

14. Imidazolonepropionase, EC 3.5.2.7
   H2O + 4-Imidazolone-5-propanoate -> H+ + N-Formimidoyl-L-glutamate  (cytosol)
   Genes: hutI

15. Formimidoylglutamase, EC 3.5.3.8
   H+ + H2O + N-Formimidoyl-L-glutamate -> L-Glutamate + Formamide  (cytosol)

16. FORGLUIH, EC 3.5.3.13
   2 H+ + H2O + N-Formimidoyl-L-glutamate -> Ammonia + N-Formyl-L-glutamate  (cytosol)
   Genes: Q344_RS0120730

17. N-Formyl-L-glutamate amidohydrolase, EC 3.5.1.68
   H2O + N-Formyl-L-glutamate -> Formate + L-Glutamate + 2 H+  (cytosol)
   Genes: hutG

Genes: Q344_RS0113660, hisG, Q344_RS0120730, hutH, hisD, Q344_RS0102105, hisC, Q344_RS0115745, hisH, hisF, hisB, hutI, hutG, hisI, Q344_RS0108505, hisA, Q344_RS0109305, hutU

Subsystem: Histidine metabolism